Organism: Candidatus Propionivibrio aalborgensis. Proteins placed by automatic annotation (unreviewed entries).

Other members. Genes: nasD (PROAA_830012, A0A1A8Y1Z2)

Pathway: nitrate reduction (assimilation) (nitrogen metabolism) in Candidatus Propionivibrio aalborgensis.
